AMP biosynthesis via de novo pathway in Candidatus Burkholderia verschuerenii

Class: Purine metabolism. Proteins placed by automatic annotation (unreviewed entries).

Sub-pathway: AMP from IMP
Step 1 of 2: adenylosuccinate synthase (EC 6.3.4.4). Genes: purA (BVER_02853, A0A0L0MFD2)
  IMP + L-aspartate + GTP = N(6)-(1,2-dicarboxyethyl)-AMP + GDP + phosphate + 2 H(+) [RHEA:15753]
Step 2 of 2: adenylosuccinate lyase (EC 4.3.2.2). Genes: BVER_03374 (A0A0L0M9L8)
  N(6)-(1,2-dicarboxyethyl)-AMP = fumarate + AMP [RHEA:16853]
  (2S)-2-[5-amino-1-(5-phospho-beta-D-ribosyl)imidazole-4-carboxamido]succinate = 5-amino-1-(5-phospho-beta-D-ribosyl)imidazole-4-carboxamide + fumarate [RHEA:23920]
